Pathway: Nitrogen metabolism - Paracoccus alcaliphilus
KEGG pathway palp00910
Organism: Paracoccus alcaliphilus (Prokaryotes > Bacteria > Alphaproteobacteria > Paracoccus)
Projected from a reference pathway through KEGG orthologs, so not all of it need apply to this organism.
Class: Metabolism > Energy metabolism

The biological process of the nitrogen cycle is a complex interplay among different microorganisms catalyzing different reactions, where nitrogen is found in various oxidation states ranging from +5 in nitrate to -3 in ammonia. The core nitrogen cycle involves four reduction pathways and two oxidation pathways. Nitrogen fixation is the process of reducing atmospheric molecular nitrogen to ammonia, a biologically useful reduced form incorporated into amino acids and other vital compounds. The ability of fixing atmospheric nitrogen by the nitrogenase enzyme complex is present in restricted prokaryotes (diazotrophs). The other reduction pathways are assimilatory nitrate reduction and dissimilatory nitrate reduction both for conversion to ammonia, and denitrification. Denitrification is a respiration in which nitrate or nitrite is reduced as a terminal electron acceptor under low oxygen or anoxic conditions, producing gaseous nitrogen compounds (N2, NO and N2O) to the atmosphere. The two oxidation pathways are nitrification and anaerobic ammonium oxidation (anammox). Nitrification is the oxidation of ammonia (NH3) with oxygen into nitrite followed by the oxidation of nitrite into nitrate. The first step is performed by ammonia-oxidizing microorganisms (e.g., Nitrosomonas and Nitrosococcus) and the second step by nitrite-oxidizing microorganisms (e.g., Nitrobacter). Anammox is a biochemical process of oxidizing ammonium (NH4+) into dinitrogen gas (N2) using nitrite as an electron acceptor. It occurs in the anammoxosome, a membrane bound compartment inside the cytoplasm, of anammox bacteria (e.g., Planctomycetes).

## Assimilatory nitrate reduction, nitrate => ammonia (module M00531, complete in this genome)
1. Nitrate <=> Nitrite. Nitrite + Acceptor + H2O <=> Nitrate + Reduced acceptor (R00798, EC 1.7.99.-). Catalysed by nitrate reductase / nitrite oxidoreductase, alpha subunit: JHW40_19765; nitrate reductase / nitrite oxidoreductase, beta subunit: narH (JHW40_19770); nitrate reductase gamma subunit: narI (JHW40_19780).
2. Nitrite => Ammonia. Ammonia + 3 NAD+ + 2 H2O <=> Nitrite + 3 NADH + 3 H+ (R00787, EC 1.7.1.4). Catalysed by nitrite reductase [NAD(P)H] small subunit: nirD (JHW40_18615); nitrite reductase [NAD(P)H] large subunit: JHW40_18610. Alternatively: Ammonia + 3 NADP+ + 2 H2O <=> Nitrite + 3 NADPH + 3 H+ (R00789, EC 1.7.1.4). Catalysed by nitrite reductase [NAD(P)H] small subunit: nirD; nitrite reductase [NAD(P)H] large subunit: JHW40_18610.

## Denitrification, nitrate => nitrogen (module M00529, partly present)
1. Nitrate <=> Nitrite. Reaction R00798 (JHW40_19765, narH, narI), as in step 1 of module M00531.
2. Nitrite => Nitric oxide. Reaction R00783 or R00785. No gene is listed for this step.
3. Nitric oxide => Nitrous oxide. 2 Nitric oxide + 2 Ferrocytochrome c + 2 H+ <=> Nitrous oxide + 2 Ferricytochrome c + H2O (R00294, EC 1.7.2.5). Catalysed by nitric oxide reductase subunit B: JHW40_20220.
4. Nitrous oxide => Nitrogen. Nitrogen + 2 Ferricytochrome c + H2O <=> Nitrous oxide + 2 Ferrocytochrome c + 2 H+ (R02804, EC 1.7.2.4). Catalysed by nitrous-oxide reductase: nosZ (JHW40_01085).

## Further reactions
- Nitrate => Nitrite. Nitrate + Hydroquinone <=> Nitrite + Quinone + H2O (R09497, EC 1.7.5.1). Catalysed by nitrate reductase / nitrite oxidoreductase, alpha subunit: JHW40_19765; nitrate reductase / nitrite oxidoreductase, beta subunit: narH; nitrate reductase gamma subunit: narI.
- Ammonia => L-Glutamine. ATP + L-Glutamate + Ammonia <=> ADP + Orthophosphate + L-Glutamine (R00253, EC 6.3.1.2). Catalysed by glutamine synthetase: JHW40_00950, JHW40_11250, glnA (JHW40_15765), glnT (JHW40_18670), JHW40_19420.
- L-Glutamate <=> Ammonia. L-Glutamate + NAD+ + H2O <=> 2-Oxoglutarate + Ammonia + NADH + H+ (R00243, EC 1.4.1.3). Catalysed by glutamate dehydrogenase (NAD(P)+): JHW40_15850.
- L-Glutamate <=> Ammonia. L-Glutamate + NADP+ + H2O <=> 2-Oxoglutarate + Ammonia + NADPH + H+ (R00248, EC 1.4.1.13, 1.4.1.3, 1.4.1.4). Catalysed by glutamate dehydrogenase (NAD(P)+): JHW40_15850; glutamate dehydrogenase (NADP+): gdhA (JHW40_12225); glutamate synthase (NADPH) large chain: gltB (JHW40_05000); glutamate synthase (NADPH) small chain: JHW40_05010.
- L-Glutamine => L-Glutamate. 2 L-Glutamate + NADP+ <=> L-Glutamine + 2-Oxoglutarate + NADPH + H+ (R00114, EC 1.4.1.13). Catalysed by glutamate synthase (NADPH) large chain: gltB; glutamate synthase (NADPH) small chain: JHW40_05010.
- CO2 => HCO3-. HCO3- + H+ <=> CO2 + H2O (R10092, EC 4.2.1.1). Catalysed by carbonic anhydrase: JHW40_04480; carbonic anhydrase: JHW40_09890.
- 2-Nitropropane => Nitrite. Ethylnitronate + Oxygen + Reduced FMN <=> Acetaldehyde + Nitrite + FMN + H2O (R00025, EC 1.13.12.16). Catalysed by nitronate monooxygenase: JHW40_03880, JHW40_07920.

## Other genes on the map
- JHW40_18605: NarK/NasA family nitrate transporter [K02575]
- JHW40_19760: MFS transporter [K02575]

## Modules complete in this genome
- Assimilatory nitrate reduction, nitrate => ammonia (M00531)
